# Photosynthesis > calvin cycle > ribulose-1,5-bisphosphat carboxylase/oxygenase (RuBisCo) activity > RuBisCo assembly > assembly factor (RAF1)

Organism: Glycine max
Source: MapMan bin assignment (MapMan store resource 533)

Genes assigned to this bin (3):
- glyma.15g246700
- glyma.20g222200
- LOC100793519 (rubisco accumulation factor 1.1, chloroplastic)

Identifier: 1.2.1.2.5
Parent bin: Photosynthesis > calvin cycle > ribulose-1,5-bisphosphat carboxylase/oxygenase (RuBisCo) activity > RuBisCo assembly
